AGORA2 Staphylococcus intermedius NCTC 11048: NAD metabolism
Organism: Staphylococcus intermedius NCTC 11048
10 reactions and 7 genes.

reaction | equation | compartment | EC | gene rule | PMID
NAD Kinase | ATP + Nicotinamide adenine dinucleotide => ADP + proton + Nicotinamide adenine dinucleotide phosphate | cytosol | 2.7.1.23 | SINT_RS00580 | -
NAD kinase (dTTP) | dTTP + Nicotinamide adenine dinucleotide => dTDP + proton + Nicotinamide adenine dinucleotide phosphate | cytosol | 2.7.1.23 | SINT_RS00580 | -
Purine-Nucleoside Phosphorylase | hydrogenphosphate + N-Ribosylnicotinamide <=> proton + Nicotinamide + alpha-D-Ribose 1-phosphate | cytosol | 2.4.2.-, 2.4.2.1 | SINT_RS13235 | -
nicotinamidase | Water + Nicotinamide => Nicotinate + Ammonium | cytosol | 3.5.1.19 | SINT_RS11970 | -
NAPRTase | proton + Nicotinate + 5-Phospho-alpha-D-ribose 1-diphosphate => Nicotinate D-ribonucleotide + Diphosphate | cytosol | 2.4.2.11 | SINT_RS11990 | -
Nicotinate-Nucleotide Adenylyltransferase | ATP + proton + Nicotinate D-ribonucleotide => Deamino-NAD+ + Diphosphate | cytosol | 2.7.7.1, 2.7.7.18 | SINT_RS14070 | -
NAD synthase (nh3) | ATP + Deamino-NAD+ + Ammonium => AMP + proton + Nicotinamide adenine dinucleotide + Diphosphate | cytosol | 6.3.1.5, 6.3.5.1 | SINT_RS11995 | -
Nicotinate-nucleotide dimethylbenzimidazole phosphoribosyltransferase | 5,6-Dimethylbenzimidazole + Nicotinate D-ribonucleotide => N1-(5-Phospho-alpha-D-ribosyl)-5,6-dimethylbenzimidazole + proton + Nicotinate | cytosol | 2.4.2.21 | - | -
nucleotide phosphatase | proton + Nicotinate + alpha-D-Ribose 1-phosphate <=> Nicotinate D-ribonucleoside + hydrogenphosphate | cytosol | 2.4.2.1 | SINT_RS13235 | -
Nicotinate D-Ribonucleotide Phosphohydrolase | Water + Nicotinate D-ribonucleotide => Nicotinate D-ribonucleoside + hydrogenphosphate | cytosol | 3.1.3.-, 3.1.3.5 | SINT_RS04425 | -

Genes: SINT_RS00580, SINT_RS11995, SINT_RS11990, SINT_RS11970, SINT_RS14070, SINT_RS13235, SINT_RS04425